# RNA processing > RNA surveillance > exosome complex > EXO9 core complex > component RRP46

Organism: Oryza alta
Source: MapMan bin assignment (PLAZA 5.0)

Genes assigned to this bin (2):
- GWHGAZTO027658
- GWHGAZTO077517

Identifier: 16.4.1.1.6
Parent bin: RNA processing > RNA surveillance > exosome complex > EXO9 core complex
